# Alanine, aspartate and glutamate metabolism - Skermanella cutis
KEGG pathway skt00250
Organism: Skermanella cutis (Prokaryotes > Bacteria > Alphaproteobacteria > Skermanella)
Derived from the reference map by orthology, which does not show that the pathway is active here.
Class: Metabolism > Amino acid metabolism

## GABA (gamma-Aminobutyrate) shunt (module M00027, partly present)
Step 1: L-Glutamate => 4-Aminobutanoate. Reaction R00261. No gene is listed for this step.
Step 2: 4-Aminobutanoate <=> Succinate semialdehyde. 4-Aminobutanoate + Pyruvate <=> Succinate semialdehyde + L-Alanine (R10178, EC 2.6.1.96). Catalysed by 4-aminobutyrate---pyruvate transaminase: IGS68_07675.
Step 3: Succinate semialdehyde => Succinate. Succinate semialdehyde + NAD+ + H2O <=> Succinate + NADH + H+ (R00713, EC 1.2.1.16). Catalysed by succinate-semialdehyde dehydrogenase / glutarate-semialdehyde dehydrogenase: gabD (IGS68_21075). Alternatively: Succinate semialdehyde + NADP+ + H2O <=> Succinate + NADPH + H+ (R00714, EC 1.2.1.16, 1.2.1.79). Catalysed by succinate-semialdehyde dehydrogenase / glutarate-semialdehyde dehydrogenase: gabD.

## Further reactions
L-Glutamate <=> Ammonia + 2-Oxoglutarate. L-Glutamate + NAD+ + H2O <=> 2-Oxoglutarate + Ammonia + NADH + H+ (R00243, EC 1.4.1.2). Catalysed by glutamate dehydrogenase: IGS68_27170.
L-Glutamate <=> Ammonia + 2-Oxoglutarate. L-Glutamate + NADP+ + H2O <=> 2-Oxoglutarate + Ammonia + NADPH + H+ (R00248, EC 1.4.1.13). Catalysed by glutamate synthase (NADPH) large chain: gltB (IGS68_21000), gltB (IGS68_28950); glutamate synthase (NADPH) small chain: IGS68_20985, IGS68_28920.
L-Glutamine + 2-Oxoglutarate => L-Glutamate. 2 L-Glutamate + NADP+ <=> L-Glutamine + 2-Oxoglutarate + NADPH + H+ (R00114, EC 1.4.1.13). Catalysed by glutamate synthase (NADPH) large chain: gltB; glutamate synthase (NADPH) small chain: IGS68_20985, IGS68_28920.
L-Glutamate => L-Glutamine. ATP + L-Glutamate + Ammonia <=> ADP + Orthophosphate + L-Glutamine (R00253, EC 6.3.1.2). Catalysed by glutamine synthetase: IGS68_06635, IGS68_08860, glnA (IGS68_13490), IGS68_28885, IGS68_30910.
L-Glutamine => Ammonia + L-Glutamate. L-Glutamine + H2O <=> L-Glutamate + Ammonia (R00256, EC 3.5.1.2, 6.3.5.5). Catalysed by carbamoyl-phosphate synthase large subunit: carB (IGS68_00245); carbamoyl-phosphate synthase small subunit: carA (IGS68_14315); phosphoribosylformylglycinamidine synthase subunit PurQ / glutaminase: purQ (IGS68_11890).
L-Glutamine => Carbamoyl phosphate. 2 ATP + L-Glutamine + HCO3- + H2O <=> 2 ADP + Orthophosphate + L-Glutamate + Carbamoyl phosphate (R00575, EC 6.3.5.5). Catalysed by carbamoyl-phosphate synthase large subunit: carB; carbamoyl-phosphate synthase small subunit: carA.
L-Glutamine => D-Glucosamine 6-phosphate. L-Glutamine + D-Fructose 6-phosphate <=> L-Glutamate + D-Glucosamine 6-phosphate (R00768, EC 2.6.1.16). Catalysed by glutamine---fructose-6-phosphate transaminase (isomerizing): glmS (IGS68_20230).
L-Glutamine => 5-Phosphoribosylamine. 5-Phosphoribosylamine + Diphosphate + L-Glutamate <=> L-Glutamine + 5-Phospho-alpha-D-ribose 1-diphosphate + H2O (R01072, EC 2.4.2.14). Catalysed by amidophosphoribosyltransferase: IGS68_18560.
(S)-1-Pyrroline-5-carboxylate <=> L-Glutamate. (S)-1-Pyrroline-5-carboxylate + NAD+ + 2 H2O <=> L-Glutamate + NADH + H+ (R00707, EC 1.2.1.88). Catalysed by RHH-type transcriptional regulator, proline utilization regulon repressor / proline dehydrogenase / delta 1-pyrroline-5-carboxylate dehydrogenase: putA (IGS68_27100).
(S)-1-Pyrroline-5-carboxylate <=> L-Glutamate. (S)-1-Pyrroline-5-carboxylate + NADP+ + 2 H2O <=> L-Glutamate + NADPH + H+ (R00708, EC 1.2.1.88). Catalysed by RHH-type transcriptional regulator, proline utilization regulon repressor / proline dehydrogenase / delta 1-pyrroline-5-carboxylate dehydrogenase: putA.
L-Alanine => Pyruvate. L-Alanine + Glyoxylate <=> Pyruvate + Glycine (R00369, EC 2.6.1.44). Catalysed by alanine-glyoxylate transaminase / serine-glyoxylate transaminase / serine-pyruvate transaminase: IGS68_01595.
L-Aspartate <=> Oxaloacetate. L-Aspartate + 2-Oxoglutarate <=> Oxaloacetate + L-Glutamate (R00355, EC 2.6.1.1). Catalysed by aspartate aminotransferase: IGS68_06720.
L-Aspartate => Oxaloacetate. L-Aspartate + H2O + Oxygen <=> Oxaloacetate + Ammonia + Hydrogen peroxide (R00357, EC 1.4.3.16). Catalysed by L-aspartate oxidase: IGS68_18770.
L-Asparagine => L-Aspartate. L-Asparagine + H2O <=> L-Aspartate + Ammonia (R00485, EC 3.5.1.1). Catalysed by L-asparaginase: IGS68_30550.
L-Aspartate <=> L-Asparagine. ATP + L-Aspartate + L-Glutamine + H2O <=> AMP + Diphosphate + L-Asparagine + L-Glutamate (R00578, EC 6.3.5.4). Catalysed by asparagine synthase (glutamine-hydrolysing): asnB (IGS68_03040), IGS68_03380, IGS68_28970.
L-Aspartate => N6-(1,2-Dicarboxyethyl)-AMP. GTP + IMP + L-Aspartate <=> GDP + Orthophosphate + N6-(1,2-Dicarboxyethyl)-AMP (R01135, EC 6.3.4.4). Catalysed by adenylosuccinate synthase: IGS68_20210.
N6-(1,2-Dicarboxyethyl)-AMP => Fumarate. N6-(1,2-Dicarboxyethyl)-AMP <=> Fumarate + AMP (R01083, EC 4.3.2.2). Catalysed by adenylosuccinate lyase: IGS68_11950.
L-Aspartate => N-Carbamoyl-L-aspartate. Carbamoyl phosphate + L-Aspartate <=> Orthophosphate + N-Carbamoyl-L-aspartate (R01397, EC 2.1.3.2). Catalysed by aspartate carbamoyltransferase catalytic subunit: IGS68_13890, pyrB (IGS68_24315).
L-Aspartate => N-(L-Arginino)succinate. ATP + L-Citrulline + L-Aspartate <=> AMP + Diphosphate + N-(L-Arginino)succinate (R01954, EC 6.3.4.5). Catalysed by argininosuccinate synthase: IGS68_01265.
N-(L-Arginino)succinate => Fumarate. N-(L-Arginino)succinate <=> Fumarate + L-Arginine (R01086, EC 4.3.2.1). Catalysed by argininosuccinate lyase: argH (IGS68_10595).
